# RNA processing > RNA surveillance > mRNA deadenylation-dependent decay > mRNA decapping complex > scaffold component VCS

Organism: Oryza brachyantha
Source: MapMan bin assignment (PLAZA 5.0)

Genes assigned to this bin (2):
- LOC102702385 (enhancer of mRNA-decapping protein 4-like)
- OB02G37770

Identifier: 16.4.2.2.4
Parent bin: RNA processing > RNA surveillance > mRNA deadenylation-dependent decay > mRNA decapping complex
